AGORA2 Sutterella wadsworthensis ERR1204055: Heme synthesis
Organism: Sutterella wadsworthensis ERR1204055
7 reactions and 6 genes.

1. Ferrochelatase, Cytosol (FCLTc)
   Fe2+ + Protoporphyrin → 2 proton + Protoheme  (cytosol)
   Genes: ERR1204055.contigs.RAST.CDS.849
   MetaNetX MNXR70157

2. glutamate-1-semialdehyde aminotransferase (G1SAT), EC 5.4.3.8
   L-Glutamate 1-semialdehyde ⇌ 5-Amino-4-oxopentanoate  (cytosol)
   Genes: ERR1204055.contigs.RAST.CDS.776
   MetaNetX MNXR2422

3. Porphobilinogen Synthase (PPBNGS), EC 4.2.1.24
   2 5-Amino-4-oxopentanoate → 2 Water + proton + Porphobilinogen  (cytosol)
   Genes: ERR1204055.contigs.RAST.CDS.196
   Rhea 24067; KEGG R00036; MetaNetX MNXR103095

4. Hydroxymethylbilane Synthase (HMBS), EC 2.5.1.61, 4.3.1.8
   Water + 4 Porphobilinogen → Hydroxymethylbilane + 4 Ammonium  (cytosol)
   Genes: ERR1204055.contigs.RAST.CDS.940
   Rhea 13188; KEGG R00084; MetaNetX MNXR100658

5. Uroporphyrinogen-Iii Synthase (UPP3S), EC 4.2.1.75
   Hydroxymethylbilane → Water + Uroporphyrinogen III  (cytosol)
   Genes: ERR1204055.contigs.RAST.CDS.941
   KEGG R03165; MetaNetX MNXR105139

6. Uroporphyrinogen Decarboxylase (Uroporphyrinogen Iii) (UPPDC1), EC 4.1.1.37
   4 proton + Uroporphyrinogen III → 4 Carbon dioxide + Coproporphyrinogen III  (cytosol)
   Genes: ERR1204055.contigs.RAST.CDS.2246
   KEGG R03197; MetaNetX MNXR105140

7. uroporphyrinogen decarboxylase (uroporphyrinogen I) (UPPDC2b), EC 4.1.1.37
   UroporphyrinogenI + 4 proton → 4 Carbon dioxide + Coproporphyrinogen I  (cytosol)
   Genes: ERR1204055.contigs.RAST.CDS.2246
   MetaNetX MNXR5289

Genes: ERR1204055.contigs.RAST.CDS.849, ERR1204055.contigs.RAST.CDS.776, ERR1204055.contigs.RAST.CDS.940, ERR1204055.contigs.RAST.CDS.196, ERR1204055.contigs.RAST.CDS.941, ERR1204055.contigs.RAST.CDS.2246